(R)-pantothenate biosynthesis in Pyrobaculum neutrophilum V24Sta

Class: Cofactor biosynthesis. Proteins placed by automatic annotation (unreviewed entries).

Sub-pathway: beta-alanine from L-aspartate
Step 1 of 1: aspartate 1-decarboxylase (EC 4.1.1.11). Genes: panD (Tneu_0357, B1YBS3)
  L-aspartate + H(+) = beta-alanine + CO2 [RHEA:19497]
